Organism: Wigglesworthia glossinidia endosymbiont of Glossina morsitans, genome GCF_000247565.1 (Gammaproteobacteria); 10 of 15 orthologous groups of one pathway present.

- AccA, Acetyl-CoA carboxylase alpha subunit (COG0825; EC 6.4.1.2): WIGMOR_RS01945 (WP_014354159.1, 319 aa)
  hydrogencarbonate + acetyl-CoA + ATP = malonyl-CoA + ADP + phosphate + H(+)
- AccB, Biotin carboxyl carrier protein (COG0511): WIGMOR_RS00695 (WP_014353931.1, 154 aa)
- AccC, Biotin carboxylase (COG0439; EC 6.3.4.14): WIGMOR_RS00690 (WP_014353930.1, 442 aa)
  N(6)-biotinyl-L-lysyl-[protein] + hydrogencarbonate + ATP = N(6)-carboxybiotinyl-L-lysyl-[protein] + ADP + phosphate + H(+)
- AccD, Acetyl-CoA carboxylase beta subunit (COG0777; EC 6.4.1.2): WIGMOR_RS02325 (WP_014354229.1, 287 aa)
  hydrogencarbonate + acetyl-CoA + ATP = malonyl-CoA + ADP + phosphate + H(+)
- FabD, Malonyl CoA-acyl carrier protein transacylase (COG0331; EC 2.3.1.39): WIGMOR_RS00480 (WP_014353894.1, 318 aa)
  holo-[ACP] + malonyl-CoA = malonyl-[ACP] + CoA
- FabG, 3-oxoacyl-[acyl-carrier-protein] reductase (COG1028; EC 1.1.1.100): WIGMOR_RS00485 (WP_014353895.1, 244 aa), WIGMOR_RS02015 (WP_041944118.1, 257 aa)
  a (3R)-hydroxyacyl-[ACP] + NADP(+) = a 3-oxoacyl-[ACP] + NADPH + H(+)
- FabA, 3-hydroxymyristoyl/3-hydroxydecanoyl-[acyl carrier protein] dehydratase (COG0764; EC 4.2.1.59): WIGMOR_RS01925 (WP_014354155.1, 155 aa), WIGMOR_RS02400 (WP_014354239.1, 177 aa)
  a (3R)-hydroxyacyl-[ACP] = a (2E)-enoyl-[ACP] + H2O
- FabI, Enoyl-[acyl-carrier-protein] reductase (COG0623; EC 1.3.1.9): WIGMOR_RS02030 (WP_014354176.1, 262 aa)
  a 2,3-saturated acyl-[ACP] + NAD(+) = a (2E)-enoyl-[ACP] + NADH + H(+)
- FabB, 3-oxoacyl-[acyl-carrier-protein] synthase (COG0304; EC 2.3.1.41): WIGMOR_RS01785 (WP_014354129.1, 404 aa)
  a fatty acyl-[ACP] + malonyl-[ACP] + H(+) = a 3-oxoacyl-[ACP] + holo-[ACP] + CO2
- AcpP, Acyl carrier protein (COG0236): WIGMOR_RS00490 (WP_014353896.1, 79 aa)
Not found in this genome: FabH (COG0332), PaaJ (COG0183), FadB (COG1250), CaiD (COG1024), CaiA (COG1960)

Pathway or system: Fatty acids biosynthesis.
